ascorbate glutathione cycle

Organism: Brassica rapa FPsc
Source: Brapa_FPscCyc table of 20180702 (computationally predicted pathway/genome database)

Identifier: PWY-2261
Synonyms: hydrogen peroxide detoxification
Pathway class: Reactive Oxygen Species Degradation
Evidence in the reference record: computational

Summary (from the reference record of this pathway):
Many metabolic processes, including respiration, photosynthetic electron transport and oxidation of glycolate in photorespiration, generate active oxygen species such as singleton oxygen and hydrogen peroxide. The toxic singleton oxygen and hydrogen peroxide can damage membrane lipids and certain enzymes and thus interrupt the cell function. The ascorbate-glutathione cycle scavenges hydrogen peroxide. In this cycle, ascorbate and glutathione are not consumed. They transfer reducing power from NADPH and reduce hydrogen peroxide to H2O. Hydrogen peroxide is reduced to H2O by ascorbate peroxidase using ascorbate, which generates monodehydroascorbate. Monodehydroascorbate is a radical. It can be reduced to ascorbate by monodehydroascorbate reductase. If not reduced rapidly, monodehydroascorbate is disproportionated into ascorbate and dehydroascorbate. Dehydroascorbate is reduced to ascorbate by dehydroascorbate reductase using reduced glutathione as the reducing agent. Oxidized glutathione is in-turn reduced by glutathione reductase using NADPH. The ascorbate-glutathione cycle presents in at least four different subcellular locations including the cytosol, chloroplast, mitochondrion and peroxisome. Studies of the Arabidopsis enzymes of the pathway show that the same set of enzymes, including ascorbate peroxidase, monodehydroascorbate reductase and glutathione reductase, are dual targeted to chloroplast and mitochondrion[PMID 12954611].

Steps:
1. dehydroascorbate + 2 glutathione => L-ascorbate + glutathione disulfide (EC 1.8.5.1; 1.8.5.1-RXN)
   enzyme: dehydroascorbate reductase, encoded by Brara.A00487, Brara.A01972, Brara.A03114, Brara.B00674, Brara.B02202, Brara.C00494, Brara.C01926, Brara.E00558, Brara.E02574, Brara.F01386, Brara.H01283, Brara.H02367, Brara.H03073, Brara.J01859, Brara.J02189, Brara.K00673
   follows step 4
2. 2 L-ascorbate + hydrogen peroxide + 2 H+ => 2 monodehydroascorbate radical + 2 H2O (EC 1.11.1.11; RXN-3521)
   enzyme: L-ascorbate peroxidase, encoded by Brara.A00250, Brara.A03521, Brara.C02583, Brara.C04157, Brara.F00481, Brara.G03518, Brara.H02896, Brara.I02406, Brara.I05334, Brara.K00318, Brara.K00699
   follows step 3
3. H+ + 2 monodehydroascorbate radical + NADPH => 2 L-ascorbate + NADP+ + 2 H+ (EC 1.6.5; RXN-3522)
   no enzyme is linked to this step in the database
4. 2 monodehydroascorbate radical => L-ascorbate + dehydroascorbate + 2 H+ (RXN-3523; spontaneous)
   follows step 2

Genes (27): Brara.A00487, Brara.A01972, Brara.A03114, Brara.B00674, Brara.B02202, Brara.C00494, Brara.C01926, Brara.E00558, Brara.E02574, Brara.F01386, Brara.H01283, Brara.H02367, Brara.H03073, Brara.J01859, Brara.J02189, Brara.K00673, Brara.A00250, Brara.A03521, Brara.C02583, Brara.C04157, Brara.F00481, Brara.G03518, Brara.H02896, Brara.I02406, Brara.I05334, Brara.K00318, Brara.K00699
